Butanoate metabolism - Lelliottia amnigena
KEGG pathway laz00650
Organism: Lelliottia amnigena (Prokaryotes > Bacteria > Enterobacteria > Lelliottia)
The steps and any description are KEGG's general ones. This genome's genes are matched to them by orthology.
Class: Metabolism > Carbohydrate metabolism

GABA (gamma-Aminobutyrate) shunt (module M00027, partly present):
(1) L-Glutamate => 4-Aminobutanoate. Reaction R00261. No gene is listed for this step.
(2) 4-Aminobutanoate <=> Succinate semialdehyde. 4-Aminobutanoate + 2-Oxoglutarate <=> Succinate semialdehyde + L-Glutamate (R01648, EC 2.6.1.19). Catalysed by 4-aminobutyrate aminotransferase: A8A57_07970, A8A57_20140.
(3) Succinate semialdehyde => Succinate. Succinate semialdehyde + NAD+ + H2O <=> Succinate + NADH + H+ (R00713, EC 1.2.1.16, 1.2.1.24). Catalysed by succinate-semialdehyde dehydrogenase / glutarate-semialdehyde dehydrogenase: A8A57_02945, gabD (A8A57_19105); succinate-semialdehyde dehydrogenase: A8A57_10660. Alternatively: Succinate semialdehyde + NADP+ + H2O <=> Succinate + NADPH + H+ (R00714, EC 1.2.1.16, 1.2.1.79). Catalysed by succinate-semialdehyde dehydrogenase / glutarate-semialdehyde dehydrogenase: A8A57_02945, gabD; succinate-semialdehyde dehydrogenase: A8A57_10660.

Further reactions:
  Acetyl-CoA <=> Acetoacetyl-CoA. 2 Acetyl-CoA <=> CoA + Acetoacetyl-CoA (R00238, EC 2.3.1.9). Catalysed by acetyl-CoA C-acetyltransferase: A8A57_17115.
  Succinate <=> Fumarate. Quinone + Succinate <=> Hydroquinone + Fumarate (R02164, EC 1.3.5.1). Catalysed by succinate dehydrogenase flavoprotein subunit: A8A57_06505; succinate dehydrogenase iron-sulfur subunit: sdhB (A8A57_06510); succinate dehydrogenase cytochrome b subunit: sdhC (A8A57_06495); succinate dehydrogenase membrane anchor subunit: A8A57_06500; succinate dehydrogenase flavoprotein subunit: A8A57_01985; succinate dehydrogenase iron-sulfur subunit: A8A57_01980; succinate dehydrogenase subunit C: A8A57_01975; succinate dehydrogenase subunit D: A8A57_01970.
  Pyruvate => Acetyl-CoA. Acetyl-CoA + Formate <=> CoA + Pyruvate (R00212, EC 2.3.1.54). Catalysed by formate C-acetyltransferase: A8A57_07655, A8A57_18450.
  Pyruvate => (S)-2-Acetolactate. (S)-2-Acetolactate + CO2 <=> 2 Pyruvate (R00226, EC 2.2.1.6). Catalysed by acetolactate synthase I/II/III large subunit: A8A57_00370, A8A57_03595, A8A57_10160, A8A57_17370, A8A57_20900; acetolactate synthase I/III small subunit: A8A57_00375, A8A57_03600; acetolactate synthase II small subunit: A8A57_20895.
  (S)-2-Acetolactate => (R)-Acetoin. (S)-2-Acetolactate <=> (R)-Acetoin + CO2 (R02948, EC 4.1.1.5). Catalysed by acetolactate decarboxylase: A8A57_10155.
  (R)-Acetoin <=> (R,R)-Butane-2,3-diol. (R,R)-Butane-2,3-diol + NAD+ <=> (R)-Acetoin + NADH + H+ (R02946, EC 1.1.1.4). Catalysed by meso-butanediol dehydrogenase / (S,S)-butanediol dehydrogenase / diacetyl reductase: A8A57_10165.
  Diacetyl => (R)-Acetoin. (R)-Acetoin + NAD+ <=> Diacetyl + NADH + H+ (R02855, EC 1.1.1.303). Catalysed by meso-butanediol dehydrogenase / (S,S)-butanediol dehydrogenase / diacetyl reductase: A8A57_10165.
  Diacetyl => (S)-Acetoin. Diacetyl + NADH + H+ <=> (S)-Acetoin + NAD+ (R09078, EC 1.1.1.304). Catalysed by meso-butanediol dehydrogenase / (S,S)-butanediol dehydrogenase / diacetyl reductase: A8A57_10165.
  (S)-Acetoin <=> (S,S)-Butane-2,3-diol. (S,S)-Butane-2,3-diol + NAD+ <=> (S)-Acetoin + NADH + H+ (R03707, EC 1.1.1.76). Catalysed by meso-butanediol dehydrogenase / (S,S)-butanediol dehydrogenase / diacetyl reductase: A8A57_10165.
  Pyruvate => Acetyl-CoA. 2 Reduced ferredoxin + Acetyl-CoA + CO2 + 2 H+ <=> 2 Oxidized ferredoxin + Pyruvate + CoA (R01196, EC 1.2.7.1). Catalysed by pyruvate-ferredoxin/flavodoxin oxidoreductase: A8A57_11405.
  Butanal => Butanoyl-CoA. Butanal + CoA + NAD+ <=> Butanoyl-CoA + NADH + H+ (R01172, EC 1.2.1.10). Catalysed by acetaldehyde dehydrogenase / alcohol dehydrogenase: A8A57_12005.
  Crotonoyl-CoA <=> (S)-3-Hydroxybutanoyl-CoA. (S)-3-Hydroxybutanoyl-CoA <=> Crotonoyl-CoA + H2O (R03026, EC 4.2.1.17). Catalysed by enoyl-CoA hydratase: A8A57_10330; 3-hydroxyacyl-CoA dehydrogenase / enoyl-CoA hydratase / 3-hydroxybutyryl-CoA epimerase: A8A57_14980; 3-hydroxyacyl-CoA dehydrogenase / enoyl-CoA hydratase / 3-hydroxybutyryl-CoA epimerase / enoyl-CoA isomerase: A8A57_20570.
  (S)-3-Hydroxybutanoyl-CoA <=> Acetoacetyl-CoA. (S)-3-Hydroxybutanoyl-CoA + NAD+ <=> Acetoacetyl-CoA + NADH + H+ (R01975, EC 1.1.1.35). Catalysed by 3-hydroxyacyl-CoA dehydrogenase / enoyl-CoA hydratase / 3-hydroxybutyryl-CoA epimerase: A8A57_14980; 3-hydroxyacyl-CoA dehydrogenase / enoyl-CoA hydratase / 3-hydroxybutyryl-CoA epimerase / enoyl-CoA isomerase: A8A57_20570.
  (S)-3-Hydroxybutanoyl-CoA <=> Acetoacetyl-CoA. (S)-3-Hydroxybutanoyl-CoA + NADP+ <=> Acetoacetyl-CoA + NADPH + H+ (R01976, EC 1.1.1.157). Catalysed by 3-hydroxybutyryl-CoA dehydrogenase: A8A57_10340.
  (S)-3-Hydroxybutanoyl-CoA <=> (R)-3-Hydroxybutanoyl-CoA (R03276, EC 5.1.2.3). Catalysed by 3-hydroxyacyl-CoA dehydrogenase / enoyl-CoA hydratase / 3-hydroxybutyryl-CoA epimerase: A8A57_14980; 3-hydroxyacyl-CoA dehydrogenase / enoyl-CoA hydratase / 3-hydroxybutyryl-CoA epimerase / enoyl-CoA isomerase: A8A57_20570.
  (R)-3-Hydroxybutanoyl-CoA <=> Acetoacetyl-CoA. (R)-3-Hydroxybutanoyl-CoA + NADP+ <=> Acetoacetyl-CoA + NADPH + H+ (R01977, EC 1.1.1.36). Catalysed by acetoacetyl-CoA reductase: A8A57_10860.
  4-Hydroxybutanoic acid <=> Succinate semialdehyde. 4-Hydroxybutanoic acid + NAD+ <=> Succinate semialdehyde + NADH + H+ (R01644, EC 1.1.1.61). Catalysed by 4-hydroxybutyrate dehydrogenase / sulfolactaldehyde 3-reductase: A8A57_21395.
  meso-2,3-Butanediol <=> (R)-Acetoin. meso-2,3-Butanediol + NAD+ <=> (R)-Acetoin + NADH + H+ (R10505, EC 1.1.1.-). Catalysed by meso-butanediol dehydrogenase / (S,S)-butanediol dehydrogenase / diacetyl reductase: A8A57_10165.
